Pathway: Pentose phosphate pathway - Thermoanaerobacter wiegelii
KEGG pathway twi00030
Organism: Thermoanaerobacter wiegelii (Prokaryotes > Bacteria > Clostridia > Thermoanaerobacter)
Projected from a reference pathway through KEGG orthologs, so not all of it need apply to this organism.
Class: Metabolism > Carbohydrate metabolism

[Pentose phosphate pathway, non-oxidative phase, fructose-6P => ribose-5P (module M00007, complete in this genome)]
1) D-Fructose 6-phosphate + D-Glyceraldehyde 3-phosphate <=> D-Erythrose 4-phosphate + D-Xylulose 5-phosphate (R01067, EC 2.2.1.1). Catalysed by transketolase: Thewi_0303, Thewi_0304, Thewi_1737, Thewi_1738, Thewi_2061, Thewi_2062.
2) D-Erythrose 4-phosphate + D-Fructose 6-phosphate <=> Sedoheptulose 7-phosphate + D-Glyceraldehyde 3-phosphate. Sedoheptulose 7-phosphate + D-Glyceraldehyde 3-phosphate <=> D-Erythrose 4-phosphate + D-Fructose 6-phosphate (R08575, EC 2.2.1.2). Catalysed by transaldolase: Thewi_1739, Thewi_1870.
3) Sedoheptulose 7-phosphate + D-Glyceraldehyde 3-phosphate <=> D-Ribose 5-phosphate + D-Xylulose 5-phosphate (R01641, EC 2.2.1.1). Catalysed by transketolase: Thewi_0303, Thewi_0304, Thewi_1737, Thewi_1738, Thewi_2061, Thewi_2062.
4) D-Xylulose 5-phosphate <=> D-Ribulose 5-phosphate. D-Ribulose 5-phosphate <=> D-Xylulose 5-phosphate (R01529, EC 5.1.3.1). Catalysed by ribulose-phosphate 3-epimerase: Thewi_1451.
5) D-Ribulose 5-phosphate <=> D-Ribose 5-phosphate. D-Ribose 5-phosphate <=> D-Ribulose 5-phosphate (R01056, EC 5.3.1.6). Catalysed by ribose 5-phosphate isomerase B: Thewi_0157, Thewi_1736.

[Pentose phosphate pathway (Pentose phosphate cycle) (module M00004, partly present)]
1) beta-D-Glucose 6-phosphate => D-Glucono-1,5-lactone 6-phosphate. beta-D-Glucose 6-phosphate + NADP+ <=> D-Glucono-1,5-lactone 6-phosphate + NADPH + H+ (R02736, EC 1.1.1.363, 1.1.1.49). Catalysed by glucose-6-phosphate 1-dehydrogenase: Thewi_1099. Alternatively: beta-D-Glucose 6-phosphate + NAD+ <=> D-Glucono-1,5-lactone 6-phosphate + NADH + H+ (R10907, EC 1.1.1.363). Catalysed by glucose-6-phosphate 1-dehydrogenase: Thewi_1099.
2) D-Glucono-1,5-lactone 6-phosphate => 6-Phospho-D-gluconate. Reaction R02035. No gene is listed for this step.
3) 6-Phospho-D-gluconate => D-Ribulose 5-phosphate. 6-Phospho-D-gluconate + NADP+ <=> D-Ribulose 5-phosphate + CO2 + NADPH + H+ (R01528, EC 1.1.1.44). Catalysed by 6-phosphogluconate dehydrogenase: Thewi_1098, Thewi_1913. Alternatively: 6-Phospho-D-gluconate + NAD+ <=> D-Ribulose 5-phosphate + CO2 + NADH + H+ (R10221, EC 1.1.1.343). Catalysed by 6-phosphogluconate dehydrogenase: Thewi_1098, Thewi_1913.
4) D-Ribulose 5-phosphate <=> D-Xylulose 5-phosphate. Reaction R01529 (Thewi_1451), as in step 4 of module M00007.
5) From the product of step 3: D-Ribulose 5-phosphate <=> D-Ribose 5-phosphate. Reaction R01056 (Thewi_0157, Thewi_1736), as in step 5 of module M00007.
6) D-Ribose 5-phosphate + D-Xylulose 5-phosphate <=> Sedoheptulose 7-phosphate + D-Glyceraldehyde 3-phosphate. Reaction R01641 (Thewi_0303, Thewi_0304, Thewi_1737, Thewi_1738, Thewi_2061, Thewi_2062), as in step 3 of module M00007.
7) Sedoheptulose 7-phosphate + D-Glyceraldehyde 3-phosphate <=> D-Erythrose 4-phosphate + D-Fructose 6-phosphate. Reaction R08575 (Thewi_1739, Thewi_1870), as in step 2 of module M00007.
8) D-Erythrose 4-phosphate + D-Xylulose 5-phosphate <=> D-Fructose 6-phosphate + D-Glyceraldehyde 3-phosphate. Reaction R01067 (Thewi_0303, Thewi_0304, Thewi_1737, Thewi_1738, Thewi_2061, Thewi_2062), as in step 1 of module M00007.
9) D-Fructose 6-phosphate <=> alpha-D-Glucose 6-phosphate. alpha-D-Glucose 6-phosphate <=> D-Fructose 6-phosphate (R13199, EC 5.3.1.9). Catalysed by glucose-6-phosphate isomerase: Thewi_1768; glucose-6-phosphate isomerase, archaeal: Thewi_2128, Thewi_2129.
10) alpha-D-Glucose 6-phosphate <=> beta-D-Glucose 6-phosphate (R02739, EC 5.3.1.9). Catalysed by glucose-6-phosphate isomerase: Thewi_1768; glucose-6-phosphate isomerase, archaeal: Thewi_2128, Thewi_2129.

[Formaldehyde assimilation, ribulose monophosphate pathway (module M00345, partly present)]
1) D-Ribulose 5-phosphate + Formaldehyde <=> D-arabino-Hex-3-ulose 6-phosphate. Reaction R05338. No gene is listed for this step.
2) D-arabino-Hex-3-ulose 6-phosphate <=> D-Fructose 6-phosphate. Reaction R05339. No gene is listed for this step.
3) D-Fructose 6-phosphate => D-Fructose 1,6-bisphosphate. ATP + D-Fructose 6-phosphate <=> ADP + D-Fructose 1,6-bisphosphate (R00756, EC 2.7.1.11). Catalysed by 6-phosphofructokinase 1: Thewi_0306, Thewi_1787; ATP-dependent phosphofructokinase / diphosphate-dependent phosphofructokinase: Thewi_2059.
4) D-Fructose 1,6-bisphosphate <=> D-Glyceraldehyde 3-phosphate. D-Fructose 1,6-bisphosphate <=> Glycerone phosphate + D-Glyceraldehyde 3-phosphate (R01068, EC 4.1.2.13). Catalysed by fructose 1,6-bisphosphate aldolase/phosphatase: Thewi_0283; fructose-bisphosphate aldolase, class II: Thewi_0148, Thewi_1733.

[Further reactions]
2-Dehydro-3-deoxy-6-phospho-D-gluconate <=> D-Glyceraldehyde 3-phosphate + Pyruvate (R05605, EC 4.1.2.14). Catalysed by 2-dehydro-3-deoxyphosphogluconate aldolase / (4S)-4-hydroxy-2-oxoglutarate aldolase: Thewi_0194, Thewi_0206, Thewi_1903.
D-Ribose 5-phosphate <=> 5-Phospho-alpha-D-ribose 1-diphosphate. ATP + D-Ribose 5-phosphate <=> AMP + 5-Phospho-alpha-D-ribose 1-diphosphate (R01049, EC 2.7.6.1). Catalysed by ribose-phosphate pyrophosphokinase: Thewi_2577.
D-Glyceraldehyde => D-Glycerate. D-Glyceraldehyde + H2O + Oxidized ferredoxin <=> D-Glycerate + H+ + Reduced ferredoxin (R08571, EC 1.2.7.5). Catalysed by aldehyde:ferredoxin oxidoreductase: Thewi_0375.
D-Fructose 6-phosphate <=> D-Fructose 1,6-bisphosphate. Diphosphate + D-Fructose 6-phosphate <=> Orthophosphate + D-Fructose 1,6-bisphosphate (R00764, EC 2.7.1.90). Catalysed by ATP-dependent phosphofructokinase / diphosphate-dependent phosphofructokinase: Thewi_2059.
D-Fructose 1,6-bisphosphate => D-Fructose 6-phosphate. D-Fructose 1,6-bisphosphate + H2O <=> D-Fructose 6-phosphate + Orthophosphate (R00762, EC 3.1.3.11). Catalysed by fructose 1,6-bisphosphate aldolase/phosphatase: Thewi_0283.
alpha-D-Glucose 6-phosphate <=> beta-D-Fructose 6-phosphate (R02740, EC 5.3.1.9). Catalysed by glucose-6-phosphate isomerase: Thewi_1768; glucose-6-phosphate isomerase, archaeal: Thewi_2128, Thewi_2129.
alpha-D-Ribose 1-phosphate <=> D-Ribose 5-phosphate (R01057, EC 5.4.2.2, 5.4.2.7). Catalysed by phosphoglucomutase: Thewi_2676; phosphopentomutase: Thewi_0524; phosphomannomutase / phosphoglucomutase: Thewi_0859.
2-Deoxy-D-ribose 1-phosphate <=> 2-Deoxy-D-ribose 5-phosphate (R02749, EC 5.4.2.7). Catalysed by phosphopentomutase: Thewi_0524.
2-Deoxy-D-ribose 5-phosphate <=> D-Glyceraldehyde 3-phosphate. 2-Deoxy-D-ribose 5-phosphate <=> D-Glyceraldehyde 3-phosphate + Acetaldehyde (R01066, EC 4.1.2.4). Catalysed by deoxyribose-phosphate aldolase: Thewi_1060.
2-Amino-2-deoxy-D-gluconate => D-Glucosaminate-6-phosphate. 2-Amino-2-deoxy-D-gluconate + Protein N(pi)-phospho-L-histidine <=> D-Glucosaminate-6-phosphate + Protein histidine (R10407, EC 2.7.1.203). Catalysed by D-glucosaminate PTS system EIIB component: Thewi_1906, Thewi_1910, Thewi_2122; D-glucosaminate PTS system EIIC component: Thewi_1909; D-glucosaminate PTS system EIID component: Thewi_1908.

[Modules complete in this genome]
PRPP biosynthesis, ribose-5P => PRPP (M00005)
Pentose phosphate pathway, non-oxidative phase, fructose-6P => ribose-5P (M00007)
